EMBL GEMs Hydrogenimonas thermophila EP1 55 1: Arginine and proline metabolism
Organism: Hydrogenimonas thermophila EP1 55 1
26 reactions and 19 genes.
The model file names no subsystems; reactions are grouped by the subsystem or pathway that their identifiers have in BiGG, VMH, KEGG or MetaCyc, so a group may be only a fragment of its pathway.

- N2-Acetyl-L-ornithine + H2O → Acetate + Ornithine in the cytosol. Acetylornithine deacetylase (EC 3.5.1.16), encoded by WP_092910381.1.
- Carbamoyl phosphate + Ornithine ⇌ L-Citrulline + H+ + Phosphate in the cytosol. Ornithine carbamoyltransferase (EC 2.1.3.3), encoded by WP_092914086.1.
- L-Aspartate + ATP + L-Citrulline → AMP + N(omega)-(L-Arginino)succinate + H+ + Diphosphate in the cytosol. Argininosuccinate synthase (EC 6.3.4.5), encoded by WP_092911343.1.
- N(omega)-(L-Arginino)succinate ⇌ L-Arginine + Fumarate in the cytosol. Argininosuccinate lyase (EC 4.3.2.1), encoded by WP_092912697.1.
- L-Arginine + H+ → Agmatine + CO2 in the cytosol. Arginine decarboxylase (EC 4.1.1.19), encoded by WP_092912421.1.
- 2-Oxoglutarate + Ornithine → L-Glutamate + L-Glutamate 5-semialdehyde in the cytosol. Ornithine transaminase (EC 2.6.1.13), encoded by WP_092914055.1.
- L-Glutamate 5-semialdehyde → 1-Pyrroline-5-carboxylate + H+ + H2O in the cytosol. L-glutamate 5-semialdehyde dehydratase (spontaneous), spontaneous (no gene).
- 1-Pyrroline-5-carboxylate + 2 H+ + NADPH → NADP+ + L-Proline in the cytosol. Pyrroline-5-carboxylate reductase (EC 1.5.1.2), encoded by WP_092911037.1.
- 1-Pyrroline-5-carboxylate + 2 H+ + NADH → NAD+ + L-Proline in the cytosol. Pyrroline-5-carboxylate reductase(nadh) (EC 1.5.99.8), encoded by WP_092911037.1.
- Acetyl-CoA + L-Glutamate → N-Acetyl-L-glutamate + CoA + H+ in the cytosol. N-acetylglutamate synthase (EC 2.3.1.1), encoded by WP_092911499.1 or WP_092911932.1.
- N-Acetyl-L-glutamate + ATP → N-Acetyl-L-glutamyl 5-phosphate + ADP in the cytosol. Acetylglutamate kinase (EC 2.7.2.8), encoded by WP_092912342.1.
- N-Acetyl-L-glutamate 5-semialdehyde + NADP+ + Phosphate ⇌ N-Acetyl-L-glutamyl 5-phosphate + H+ + NADPH in the cytosol. N-acetyl-g-glutamyl-phosphate reductase (EC 1.2.1.38), encoded by WP_092911161.1.
- N2-Acetyl-L-ornithine + 2-Oxoglutarate ⇌ N-Acetyl-L-glutamate 5-semialdehyde + L-Glutamate in the cytosol. Acetylornithine transaminase (EC 2.6.1.11), encoded by WP_092914055.1.
- N-Acetyl-L-glutamate 5-semialdehyde + H2O → Acetate + L-Glutamate 5-semialdehyde in the cytosol. N-acetylornithine deacetylase, encoded by WP_092910381.1.
- ATP + L-Glutamate → ADP + L-Glutamate 5-phosphate in the cytosol. Glutamate 5-kinase (EC 2.7.2.11), encoded by WP_092912580.1.
- L-Glutamate 5-phosphate + H+ + NADPH → L-Glutamate 5-semialdehyde + NADP+ + Phosphate in the cytosol. Glutamate-5-semialdehyde dehydrogenase (EC 1.2.1.41), encoded by WP_092912008.1.
- S-Adenosyl-L-methionine + H+ → S-Adenosylmethioninamine + CO2 in the cytosol. Adenosylmethionine decarboxylase (EC 4.1.1.50), no gene assigned.
- S-Adenosylmethioninamine + Putrescine → 5-Methylthioadenosine + H+ + Spermidine in the cytosol. Spermidine synthase (EC 2.5.1.16), encoded by WP_092910628.1.
- 5-Methylthioadenosine + H2O → 5-Methylthio-D-ribose + Adenine in the cytosol. Methylthioadenosine nucleosidase (EC 3.2.2.9), encoded by WP_092913436.1.
- ATP + Reduced glutathione + Spermidine → ADP + Glutathionylspermidine + H+ + Phosphate in the cytosol. Glutathionylspermidine synthetase (EC 6.3.1.8, 6.3.1.9), encoded by WP_092912482.1.
- Glutathionylspermidine + H2O → Reduced glutathione + Spermidine in the cytosol. Glutathionylspermidine amidase (EC 3.5.1.-, 3.5.1.78), encoded by WP_092912482.1.
- 2 ATP + L-Glutamine + H2O + Bicarbonate → 2 ADP + Carbamoyl phosphate + L-Glutamate + 2 H+ + Phosphate in the cytosol. Carbamoyl-phosphate synthase (glutamine-hydrolysing) (EC 6.3.5.5), encoded by WP_092910132.1 and WP_092910886.1.
- 2-Oxoglutarate + Putrescine → 4-Aminobutanal + L-Glutamate in the cytosol. Putrescine Transaminase (EC 2.6.1.82), no gene assigned.
- 4-Aminobutanal + H2O + NAD+ → 4-Aminobutanoate + 2 H+ + NADH in the cytosol. Aminobutyraldehyde dehydrogenase (EC 1.2.1.3), encoded by WP_092913035.1.
- 4-Aminobutanoate + 2-Oxoglutarate → L-Glutamate + Succinic semialdehyde in the cytosol. 4-aminobutyrate transaminase (EC 2.6.1.19), no gene assigned.
- H2O + NADP+ + Succinic semialdehyde → 2 H+ + NADPH + Succinate in the cytosol. Succinate-semialdehyde dehydrogenase (NADP) (EC 1.2.1.79), encoded by WP_092913035.1.